Protein homeostasis > ubiquitin-proteasome system > 26S proteasome > 19S regulatory particle > ATPase components > regulatory component RPT5
Hordeum vulgare, MapMan bin assignment (PLAZA 5.0)

Identifier: 19.2.5.2.1.5
Parent bin: Protein homeostasis > ubiquitin-proteasome system > 26S proteasome > 19S regulatory particle > ATPase components

Genes assigned to this bin (1):
- Horvu_MOREX_6H01G555600
